A KEGG organism pathway
Organism: Pseudomonas sp. StFLB209 (Prokaryotes > Bacteria > other Gammaproteobacteria > Pseudomonas)
Projected from a reference pathway through KEGG orthologs, so not all of it need apply to this organism.

## Interactions and regulation (reference wiring, genes placed by orthology)
- PSCI_2785 [fruB] activates PSCI_2787 [fruA] by phosphorylation.
- PSCI_2786 [fruK] is linked to beta-D-Fructose 1,6-bisphosphate (relation type not given).
- PSCI_1973 [ptsP] activates PSCI_2808 [ptsO] by phosphorylation.
- PSCI_2808 [ptsO] activates PSCI_2810 [ptsN] by phosphorylation.
- Nitrogen is linked to PSCI_2810 [ptsN] (relation type not given).

## Genes
- PSCI_2785: phosphoenolpyruvate-protein phosphotransferase [K23993; EC 2.7.3.9, 2.7.1.202]
- PSCI_2787: phosphotransferase system, fructose-specific IIBC component [K02770; EC 2.7.1.202]
- PSCI_2786: 1-phosphofructokinase [K00882; EC 2.7.1.56]
- PSCI_1973: phosphoenolpyruvate-protein phosphotransferase PtsP [K08484; EC 2.7.3.9]
- PSCI_2808: phosphocarrier protein HPr [K08485]
- PSCI_2810: PTS IIA-like nitrogen regulatory protein PtsN [K02806; EC 2.7.1.-]

The pathway described above: Phosphotransferase system (PTS) - Pseudomonas sp. StFLB209
KEGG pathway pses02060
Class: Environmental Information Processing > Membrane transport

The phosphoenolpyruvate (PEP)-dependent phosphotransferase system (PTS) is a major mechanism used by bacteria for uptake of carbohydrates, particularly hexoses, hexitols, and disaccharides, where the source of energy is from PEP. The PTS consists of two general components, enzyme I (EI) and histidine phosphocarrier protein (HPr), and of membrane-bound sugar specific permeases (enzymes II). Each enzyme II (EII) complex consists of one or two hydrophobic integral membrane domains (domains C and D) and two hydrophilic domains (domains A and B). EII complexes may exist as distinct proteins or as a single multidomain protein. The PTS catalyzes the uptake of carbohydrates and their conversion into their respective phosphoesters during transport. There are four successive phosphoryl transfers in the PTS. Initial autophosphorylation of EI, using PEP as a substrate, is followed by transfer of the phosphoryl group from EI to HPr. EIIA catalyzes the self-phosphoryl transfer from HPr after which the phosphoryl group is transferred to histidine or cysteine residues of EIIB. The sugar is transported through the membrane-bound EIIC and is phosphorylated by the appropriate sugar-specific EIIB.
